MapMan bin: Vesicle trafficking > post-Golgi trafficking > vesicle tethering > RAB5-RAB7-dependent pathway
Species: Oryza sativa Kitaake
Database: MapMan bin assignment (PLAZA 5.0)
Identifier: 22.3.4.5
Parent bin: Vesicle trafficking > post-Golgi trafficking > vesicle tethering
Child terms with annotated genes: Vesicle trafficking > post-Golgi trafficking > vesicle tethering > RAB5-RAB7-dependent pathway > small GTPase (RAB5) (5); Vesicle trafficking > post-Golgi trafficking > vesicle tethering > RAB5-RAB7-dependent pathway > RAB5 nucleotide exchange factor (VPS9) (2); Vesicle trafficking > post-Golgi trafficking > vesicle tethering > RAB5-RAB7-dependent pathway > RAB5 canonical effector (EREX) (1); Vesicle trafficking > post-Golgi trafficking > vesicle tethering > RAB5-RAB7-dependent pathway > RAB5 plant-specific effector (PUF2) (1); Vesicle trafficking > post-Golgi trafficking > vesicle tethering > RAB5-RAB7-dependent pathway > MON1-CCZ1 RAB7 nucleotide exchange factor complex (2)

Vesicle trafficking > post-Golgi trafficking > vesicle tethering > RAB5-RAB7-dependent pathway > small GTPase (RAB5) (5):
- OsKitaake03g041700
- OsKitaake03g281300
- OsKitaake06g259500
- OsKitaake10g112800
- OsKitaake12g221000

Vesicle trafficking > post-Golgi trafficking > vesicle tethering > RAB5-RAB7-dependent pathway > RAB5 nucleotide exchange factor (VPS9) (2):
OsKitaake03g119600, OsKitaake03g409900

Vesicle trafficking > post-Golgi trafficking > vesicle tethering > RAB5-RAB7-dependent pathway > RAB5 canonical effector (EREX) (1):
- OsKitaake06g229700

Vesicle trafficking > post-Golgi trafficking > vesicle tethering > RAB5-RAB7-dependent pathway > RAB5 plant-specific effector (PUF2) (1):
OsKitaake09g202400

Vesicle trafficking > post-Golgi trafficking > vesicle tethering > RAB5-RAB7-dependent pathway > MON1-CCZ1 RAB7 nucleotide exchange factor complex (2):
- OsKitaake01g492900
- OsKitaake08g158500
